EIF5A hypusination in Colobus angolensis palliatus

Class: Protein modification. Proteins placed by automatic annotation (unreviewed entries).

Member: deoxyhypusine monooxygenase (EC 1.14.99.29). Genes: DOHH (A0A2K5IHD2)
  [eIF5A protein]-deoxyhypusine + AH2 + O2 = [eIF5A protein]-hypusine + A + H2O [RHEA:14101]
